A KEGG organism pathway
Organism: Lentibacillus amyloliquefaciens (Prokaryotes > Bacteria > Bacilli > Lentibacillus)
Derived from the reference map by orthology, which does not show that the pathway is active here.

Reactions:
Succinate + Quinone => Fumarate + Hydroquinone. Quinone + Succinate <=> Hydroquinone + Fumarate (R02164, EC 1.3.5.1). Catalysed by succinate dehydrogenase iron-sulfur subunit: sdhB (AOX59_06220); succinate dehydrogenase cytochrome b subunit: AOX59_06230.

Other genes on the map:
AOX59_00920: NADH dehydrogenase [K03885; EC 1.6.5.9]
AOX59_00525: NADH dehydrogenase [K03885; EC 1.6.5.9]
AOX59_14490: NADH dehydrogenase [K03885; EC 1.6.5.9]
AOX59_04615: menaquinol-cytochrome C reductase [K03886; EC 7.1.1.8]
AOX59_04610: cytochrome b6 [K03887; EC 7.1.1.8]
AOX59_04605: cytochrome C oxidase Cbb3 [K03888; EC 7.1.1.8]
AOX59_01310: protoheme IX farnesyltransferase [K02257; EC 2.5.1.141]
AOX59_10705: protoheme IX farnesyltransferase [K02257; EC 2.5.1.141]
AOX59_01330: cytochrome B6 [K02277; EC 7.1.1.9]
AOX59_01325: cytochrome B oxidoreductase [K02276; EC 7.1.1.9]
AOX59_01320: cytochrome ubiquinol oxidase subunit I [K02274; EC 7.1.1.9]
AOX59_01315: cytochrome B [K02275; EC 7.1.1.9]
AOX59_01305: heme A synthase [K02259; EC 1.17.99.9]
AOX59_09610: cytochrome o ubiquinol oxidase subunit III [K02828; EC 7.1.1.5]
AOX59_09605: cytochrome ubiquinol oxidase subunit I [K02827; EC 7.1.1.5]
AOX59_09600: cytochrome ubiquinol oxidase subunit II [K02826; EC 7.1.1.5]
AOX59_01185: cytochrome D ubiquinol oxidase subunit I [K00425; EC 7.1.1.7]
AOX59_01180: cytochrome D ubiquinol oxidase subunit II [K00426; EC 7.1.1.7]
AOX59_15715: ATP synthase subunit alpha [K02111; EC 7.1.2.2, 7.2.2.1]
AOX59_15725: ATP synthase subunit beta [K02112; EC 7.1.2.2, 7.2.2.1]
AOX59_15720: ATP synthase F0F1 subunit gamma [K02115]
AOX59_15710: ATP synthase F0F1 subunit delta [K02113]
AOX59_15730: ATP synthase F0F1 subunit epsilon [K02114]
AOX59_15695: ATP synthase subunit A [K02108]
AOX59_15705: ATP synthase F0F1 subunit B [K02109]
AOX59_15700: ATP synthase F0F1 subunit C [K02110]
AOX59_09945: inorganic pyrophosphatase [K15986; EC 3.6.1.1]
AOX59_18355: pyrophosphatase [K06019; EC 3.6.1.1]

This pathway is Oxidative phosphorylation - Lentibacillus amyloliquefaciens.
KEGG pathway lao00190
Class: Metabolism > Energy metabolism

Modules complete in this genome:
Cytochrome bc1 complex respiratory unit (M00151)
Cytochrome c oxidase, prokaryotes (M00155)
F-type ATPase, prokaryotes and chloroplasts (M00157)
